A KEGG organism pathway
Organism: Streptomyces lincolnensis (Prokaryotes > Bacteria > Actinomycetota > Streptomyces)
The steps and any description are KEGG's general ones. This genome's genes are matched to them by orthology.

Genes:
  SLINC_3527: transcriptional-repair coupling factor [K03723; EC 5.6.2.4]
  SLINC_2255: excinuclease ABC subunit A [K03701]
  SLINC_4898: excinuclease ABC, ATPase subunit [K03701]
  SLINC_7395: excinuclease ABC subunit A [K03701]
  SLINC_7987: ABC transporter related [K03701]
  SLINC_2269: excinuclease ABC, B subunit [K03702]
  SLINC_2247: excinuclease ABC subunit C [K03703]
  SLINC_5165: ATP-dependent DNA helicase II [K03657; EC 5.6.2.4]
  SLINC_5569: ATP-dependent DNA helicase [K03657; EC 5.6.2.4]
  SLINC_5573: ATP-dependent DNA helicase [K03657; EC 5.6.2.4]
  SLINC_2319: DNA polymerase I [K02335; EC 2.7.7.7]
  SLINC_0172: DNA ligase [K01972; EC 6.5.1.2]
  SLINC_5925: DNA ligase [K01972; EC 6.5.1.2]
  SLINC_3831: ATP-dependent DNA helicase [K10843; EC 5.6.2.4]

Name of this pathway: Nucleotide excision repair - Streptomyces lincolnensis
KEGG pathway sls03420
Class: Genetic Information Processing > Replication and repair

Nucleotide excision repair (NER) is a mechanism to recognize and repair bulky DNA damage caused by compounds, environmental carcinogens, and exposure to UV-light. In humans hereditary defects in the NER pathway are linked to at least three diseases: xeroderma pigmentosum (XP), Cockayne syndrome (CS), and trichothiodystrophy (TTD). The repair of damaged DNA involves at least 30 polypeptides within two different sub-pathways of NER known as transcription-coupled repair (TCR-NER) and global genome repair (GGR-NER). TCR refers to the expedited repair of lesions located in the actively transcribed strand of genes by RNA polymerase II (RNAP II). In GGR-NER the first step of damage recognition involves XPC-hHR23B complex together with XPE complex (in prokaryotes, uvrAB complex). The following steps of GGR-NER and TCR-NER are similar.
